# Pyrimidine metabolism - Sandaracinus amylolyticus
KEGG pathway samy00240
Organism: Sandaracinus amylolyticus (Prokaryotes > Bacteria > Myxococcota > Sandaracinus)
Genes are placed on KEGG's reference pathway by orthology. The organism may not use every step.
Class: Metabolism > Nucleotide metabolism

Pyrimidine deoxyribonucleotide biosynthesis, UDP => dTTP (module M00938, complete in this genome)
Step 1: UDP => dUDP. dUDP + Thioredoxin disulfide + H2O <=> Thioredoxin + UDP (R02018, EC 1.17.4.1). Catalysed by ribonucleoside-diphosphate reductase alpha chain: DB32_007585, DB32_008421; ribonucleoside-diphosphate reductase beta chain: DB32_008420.
Step 2: dUDP <=> dUTP. ATP + dUDP <=> ADP + dUTP (R02331, EC 2.7.4.6). Catalysed by nucleoside-diphosphate kinase: DB32_003682.
Step 3: dUTP => dUMP. dUTP + H2O <=> dUMP + Diphosphate (R02100, EC 3.6.1.23). Catalysed by dUTP diphosphatase: DB32_002603.
Step 4: dUMP => dTMP. dUMP + 5,10-Methylenetetrahydrofolate <=> Dihydrofolate + dTMP (R02101, EC 2.1.1.45). Catalysed by thymidylate synthase: DB32_001077.
Step 5: dTMP => dTDP. ATP + dTMP <=> ADP + dTDP (R02094, EC 2.7.4.9). Catalysed by dTMP kinase: DB32_006613.
Step 6: dTDP <=> dTTP. ATP + dTDP <=> ADP + dTTP (R02093, EC 2.7.4.6). Catalysed by nucleoside-diphosphate kinase: DB32_003682.

Pyrimidine ribonucleotide biosynthesis, UMP => UDP/UTP,CDP/CTP (module M00052, complete in this genome)
Step 1: UMP <=> UDP. ATP + UMP <=> ADP + UDP (R00158, EC 2.7.4.22). Catalysed by uridylate kinase: DB32_003290.
Step 2: UDP <=> UTP. ATP + UDP <=> ADP + UTP (R00156, EC 2.7.4.6). Catalysed by nucleoside-diphosphate kinase: DB32_003682.
Step 3: UTP => CTP. ATP + UTP + Ammonia <=> ADP + Orthophosphate + CTP (R00571, EC 6.3.4.2). Catalysed by CTP synthase: DB32_002906. Alternatively: ATP + UTP + L-Glutamine + H2O <=> ADP + Orthophosphate + CTP + L-Glutamate (R00573, EC 6.3.4.2). Catalysed by CTP synthase: DB32_002906.
Step 4: CTP <=> CDP. ATP + CDP <=> ADP + CTP (R00570, EC 2.7.4.6). Catalysed by nucleoside-diphosphate kinase: DB32_003682.

Deoxyribonucleotide biosynthesis, ADP/GDP/CDP/UDP => dATP/dGTP/dCTP/dUTP (module M00053, complete in this genome)
Step 1: ADP => dADP. dADP + Thioredoxin disulfide + H2O <=> Thioredoxin + ADP (R02017, EC 1.17.4.1). Catalysed by ribonucleoside-diphosphate reductase alpha chain: DB32_007585, DB32_008421; ribonucleoside-diphosphate reductase beta chain: DB32_008420.
Step 2: dADP => dATP. ATP + dADP <=> ADP + dATP (R01137, EC 2.7.4.6). Catalysed by nucleoside-diphosphate kinase: DB32_003682.
Step 3: New starting compound: GDP => dGDP. dGDP + Thioredoxin disulfide + H2O <=> GDP + Thioredoxin (R02019, EC 1.17.4.1). Catalysed by ribonucleoside-diphosphate reductase alpha chain: DB32_007585, DB32_008421; ribonucleoside-diphosphate reductase beta chain: DB32_008420.
Step 4: dGDP => dGTP. ATP + dGDP <=> ADP + dGTP (R01857, EC 2.7.4.6). Catalysed by nucleoside-diphosphate kinase: DB32_003682.
Step 5: New starting compound: CDP => dCDP. dCDP + Thioredoxin disulfide + H2O <=> Thioredoxin + CDP (R02024, EC 1.17.4.1). Catalysed by ribonucleoside-diphosphate reductase alpha chain: DB32_007585, DB32_008421; ribonucleoside-diphosphate reductase beta chain: DB32_008420.
Step 6: dCDP <=> dCTP. ATP + dCDP <=> ADP + dCTP (R02326, EC 2.7.4.6). Catalysed by nucleoside-diphosphate kinase: DB32_003682.
Step 7: New starting compound: UDP => dUDP. Reaction R02018 (DB32_007585, DB32_008421, DB32_008420), as in step 1 of module M00938.
Step 8: dUDP <=> dUTP. Reaction R02331 (DB32_003682), as in step 2 of module M00938.

De novo pyrimidine biosynthesis, glutamine (+ PRPP) => UMP (module M00051, partly present)
Step 1: L-Glutamine => Carbamoyl phosphate. 2 ATP + L-Glutamine + HCO3- + H2O <=> 2 ADP + Orthophosphate + L-Glutamate + Carbamoyl phosphate (R00575, EC 6.3.5.5). Catalysed by carbamoyl-phosphate synthase large subunit: DB32_004201; carbamoyl-phosphate synthase small subunit: DB32_003461.
Step 2: Carbamoyl phosphate => N-Carbamoyl-L-aspartate. Carbamoyl phosphate + L-Aspartate <=> Orthophosphate + N-Carbamoyl-L-aspartate (R01397, EC 2.1.3.2). Catalysed by aspartate carbamoyltransferase catalytic subunit: DB32_004460.
Step 3: N-Carbamoyl-L-aspartate <=> (S)-Dihydroorotate. (S)-Dihydroorotate + H2O <=> N-Carbamoyl-L-aspartate (R01993, EC 3.5.2.3). Catalysed by dihydroorotase: DB32_003462.
Step 4: (S)-Dihydroorotate <=> Orotate. (S)-Dihydroorotate + Quinone <=> Orotate + Hydroquinone (R01868, EC 1.3.5.2). Catalysed by dihydroorotate dehydrogenase: DB32_001037.
Step 5: Orotate + 5-Phospho-alpha-D-ribose 1-diphosphate <=> Orotidine 5'-phosphate. Orotidine 5'-phosphate + Diphosphate <=> Orotate + 5-Phospho-alpha-D-ribose 1-diphosphate (R01870, EC 2.4.2.10). Catalysed by orotate phosphoribosyltransferase: DB32_005257.
Step 6: Orotidine 5'-phosphate => UMP. Orotidine 5'-phosphate <=> UMP + CO2 (R00965, EC 4.1.1.23). Catalysed by orotidine-5'-phosphate decarboxylase: DB32_004238.

Further reactions
  Uracil => UMP. UMP + Diphosphate <=> Uracil + 5-Phospho-alpha-D-ribose 1-diphosphate (R00966, EC 2.4.2.9). Catalysed by uracil phosphoribosyltransferase: DB32_002167; pyrimidine operon attenuation protein / uracil phosphoribosyltransferase: DB32_004461.
  UMP => Uridine. UMP + H2O <=> Uridine + Orthophosphate (R00963, EC 3.1.3.5). Catalysed by 5'-nucleotidase: DB32_001484; 5'/3'-nucleotidase: DB32_002655, DB32_004597.
  Uridine => UMP. ATP + Uridine <=> ADP + UMP (R00964, EC 2.7.1.48). Catalysed by uridine kinase: DB32_006966.
  Uridine => UMP. UTP + Uridine <=> UDP + UMP (R00967). Catalysed by uridine kinase: DB32_006966.
  Uridine => UMP. GTP + Uridine <=> GDP + UMP (R00968, EC 2.7.1.48). Catalysed by uridine kinase: DB32_006966.
  Uridine => UMP. ITP + Uridine <=> IDP + UMP (R00970). Catalysed by uridine kinase: DB32_006966.
  Uridine <=> Uracil. Uridine + Orthophosphate <=> Uracil + alpha-D-Ribose 1-phosphate (R01876, EC 2.4.2.2). Catalysed by pyrimidine-nucleoside phosphorylase: DB32_002689.
  Uridine => UMP. dGTP + Uridine <=> dGDP + UMP (R01880). Catalysed by uridine kinase: DB32_006966.
  Uridine => UMP. dTTP + Uridine <=> dTDP + UMP (R02097). Catalysed by uridine kinase: DB32_006966.
  Uridine => UMP. dCTP + Uridine <=> dCDP + UMP (R02327). Catalysed by uridine kinase: DB32_006966.
  Uridine => UMP. dUTP + Uridine <=> dUDP + UMP (R02332). Catalysed by uridine kinase: DB32_006966.
  dUMP => dUDP. ATP + dUMP <=> ADP + dUDP (R02098, EC 2.7.4.9). Catalysed by dTMP kinase: DB32_006613.
  dUMP => Deoxyuridine. dUMP + H2O <=> Deoxyuridine + Orthophosphate (R02102, EC 3.1.3.5). Catalysed by 5'-nucleotidase: DB32_001484; 5'/3'-nucleotidase: DB32_002655, DB32_004597.
  Deoxyuridine => dUMP. ATP + Deoxyuridine <=> ADP + dUMP (R02099, EC 2.7.1.21). Catalysed by thymidine kinase: DB32_005762.
  Deoxyuridine <=> Uracil. Deoxyuridine + Orthophosphate <=> Uracil + 2-Deoxy-D-ribose 1-phosphate (R02484, EC 2.4.2.2). Catalysed by pyrimidine-nucleoside phosphorylase: DB32_002689.
  dTMP => Thymidine. dTMP + H2O <=> Thymidine + Orthophosphate (R01569, EC 3.1.3.5). Catalysed by 5'-nucleotidase: DB32_001484; 5'/3'-nucleotidase: DB32_002655, DB32_004597.
  Thymidine => dTMP. ATP + Thymidine <=> ADP + dTMP (R01567, EC 2.7.1.21). Catalysed by thymidine kinase: DB32_005762.
  Thymidine <=> Thymine + 2-Deoxy-D-ribose 1-phosphate. Thymidine + Orthophosphate <=> Thymine + 2-Deoxy-D-ribose 1-phosphate (R01570, EC 2.4.2.2). Catalysed by pyrimidine-nucleoside phosphorylase: DB32_002689.
  dTTP => dTMP. dTTP + H2O <=> dTMP + Diphosphate (R11323, EC 3.6.1.9, 3.6.1.-). Catalysed by nucleoside triphosphate diphosphatase: DB32_004099; nucleoside triphosphate pyrophosphatase: DB32_005026.
  UTP => UMP. UTP + H2O <=> UMP + Diphosphate (R00662, EC 3.6.1.9, 3.6.1.-). Catalysed by nucleoside triphosphate diphosphatase: DB32_004099; nucleoside triphosphate pyrophosphatase: DB32_005026.
  CTP => CMP. CTP + H2O <=> CMP + Diphosphate (R00515, EC 3.6.1.9, 3.6.1.-). Catalysed by nucleoside triphosphate diphosphatase: DB32_004099; nucleoside triphosphate pyrophosphatase: DB32_005026.
  Cytosine <=> Cytidine. Cytidine + Orthophosphate <=> Cytosine + alpha-D-Ribose 1-phosphate (R02296, EC 2.4.2.2). Catalysed by pyrimidine-nucleoside phosphorylase: DB32_002689.
  Cytidine => CMP. ATP + Cytidine <=> ADP + CMP (R00513, EC 2.7.1.48). Catalysed by uridine kinase: DB32_006966.
  CMP => Cytidine. CMP + H2O <=> Cytidine + Orthophosphate (R00511, EC 3.1.3.5). Catalysed by 5'-nucleotidase: DB32_001484; 5'/3'-nucleotidase: DB32_002655, DB32_004597.
  Cytidine => CMP. UTP + Cytidine <=> UDP + CMP (R00516). Catalysed by uridine kinase: DB32_006966.
  CMP <=> CDP. ATP + CMP <=> ADP + CDP (R00512, EC 2.7.4.25). Catalysed by CMP/dCMP kinase: DB32_003755.
  dCMP => dUMP. dCMP + H2O <=> dUMP + Ammonia (R01663, EC 3.5.4.12). Catalysed by dCMP deaminase: DB32_007943.
  dCMP => Deoxycytidine. dCMP + H2O <=> Deoxycytidine + Orthophosphate (R01664, EC 3.1.3.5). Catalysed by 5'-nucleotidase: DB32_001484; 5'/3'-nucleotidase: DB32_002655, DB32_004597.
  Deoxycytidine => dCMP. ATP + Deoxycytidine <=> ADP + dCMP (R01666, EC 2.7.1.74). Catalysed by deoxyadenosine/deoxycytidine kinase: DB32_003500.
  dCMP <=> dCDP. ATP + dCMP <=> ADP + dCDP (R01665, EC 2.7.4.25). Catalysed by CMP/dCMP kinase: DB32_003755.
  2'-Deoxy-5-hydroxymethylcytidine-5'-diphosphate => 2'-Deoxy-5-hydroxymethylcytidine-5'-triphosphate. 2'-Deoxy-5-hydroxymethylcytidine-5'-diphosphate + ATP <=> 2'-Deoxy-5-hydroxymethylcytidine-5'-triphosphate + ADP (R00139, EC 2.7.4.6). Catalysed by nucleoside-diphosphate kinase: DB32_003682.
  Deoxycytidine => Deoxyuridine. Deoxycytidine + H2O <=> Deoxyuridine + Ammonia (R02485, EC 3.5.4.5). Catalysed by cytidine deaminase: DB32_002889.
  dCTP => dUTP. dCTP + H2O <=> dUTP + Ammonia (R02325, EC 3.5.4.13). Catalysed by dCTP deaminase: DB32_004074.
  Cytidine => CMP. GTP + Cytidine <=> GDP + CMP (R00517, EC 2.7.1.48). Catalysed by uridine kinase: DB32_006966.
  Cytidine => CMP. dATP + Cytidine <=> dADP + CMP (R01548). Catalysed by uridine kinase: DB32_006966.
  Cytidine => Uridine. Cytidine + H2O <=> Uridine + Ammonia (R01878, EC 3.5.4.5). Catalysed by cytidine deaminase: DB32_002889.
  Cytidine => CMP. dGTP + Cytidine <=> dGDP + CMP (R02091). Catalysed by uridine kinase: DB32_006966.
  Cytidine => CMP. dCTP + Cytidine <=> dCDP + CMP (R02371). Catalysed by uridine kinase: DB32_006966.
  Cytidine => CMP. dUTP + Cytidine <=> dUDP + CMP (R02372). Catalysed by uridine kinase: DB32_006966.
  3'-UMP => Uridine. 3'-UMP + H2O <=> Uridine + Orthophosphate (R01877, EC 3.1.3.6). Catalysed by 5'/3'-nucleotidase: DB32_002655, DB32_004597.
  3'-CMP => Cytidine. 3'-CMP + H2O <=> Cytidine + Orthophosphate (R02370, EC 3.1.3.6). Catalysed by 5'/3'-nucleotidase: DB32_002655, DB32_004597.

Modules complete in this genome
  Pyrimidine ribonucleotide biosynthesis, UMP => UDP/UTP,CDP/CTP (M00052)
  Deoxyribonucleotide biosynthesis, ADP/GDP/CDP/UDP => dATP/dGTP/dCTP/dUTP (M00053)
  Pyrimidine deoxyribonucleotide biosynthesis, UDP => dTTP (M00938)
